# Rab6b
Organism: Rattus norvegicus (translated from human by orthology)
Evidence: text mining, prediction, high-throughput screens or automatic expansion of pathway diagrams; not curated as such by hand
Identifier: A0A0G2JT78

Text-mined or predicted regulation:
1. Transcription factors without a cited paper, each regulates transcription of Rab6b: A0A8I5ZMQ8, Egr1, Esr1, Ets1, Fos, Foxa1, Gata2, Gata3, Hnf4a, Mitf, Spi1, Tfap2c [PAZAR, DoRothEA confidence D]